Nucleotide interconversion in Prevotella nanceiensis DSM 19126
Subsystem of AGORA2 Prevotella nanceiensis DSM 19126, a genome-scale metabolic model of Prevotella nanceiensis DSM 19126, version 2.01. It holds 55 reactions and 28 genes.
Reactions are grouped by the subsystem they have in other AGORA2 strains.

1. 2,3-Cyclic UMP 3-nucleotidohydrolase, EC 3.1.4.16
   2,3-cyclic UMP(1-) + H2O → 3-UMP(2-) + H+  (cytoplasm)
   Genes: g.29667.CDS.640

2. 2,3-Cyclic CMP 3-nucleotidohydrolase, EC 3.1.4.16
   2,3-Cyclic CMP + H2O → 3-cmp + H+  (cytoplasm)
   Genes: g.29667.CDS.640

3. 2,3-Cyclic AMP 3-nucleotidohydrolase, EC 3.1.4.16
   2,3-Cyclic AMP + H2O → 3-AMP(2-) + H+  (cytoplasm)
   Genes: g.29667.CDS.640

4. 2,3-Cyclic GMP 3-nucleotidohydrolase, EC 3.1.4.16
   2,3-Cyclic GMP + H2O → 3-GMP + H+  (cytoplasm)
   Genes: g.29667.CDS.640

5. deoxycytidine kinase, EC 2.7.1.74
   ATP + Deoxycytidine ⇌ ADP + dCMP + H+  (cytoplasm)

6. Cytidylate Kinase (dCMP), EC 2.7.4.13, 2.7.4.14, 2.7.4.25
   ATP + dCMP ⇌ ADP + dCDP  (cytoplasm)
   Genes: g.29667.CDS.167 or g.29667.CDS.1875

7. adenylate kinase (dCTP)
   AMP + dCTP ⇌ ADP + dCDP  (cytoplasm)
   Genes: 1122988.3.1684_17.peg

8. Adenylate Kinase, EC 2.7.4.3
   AMP + ATP ⇌ 2 ADP  (cytoplasm)
   Genes: 1122988.3.1684_17.peg

9. adenylate kinase (dTTP)
   AMP + dTTP ⇌ ADP + dTDP  (cytoplasm)
   Genes: 1122988.3.1684_17.peg

10. Adentylate Kinase (GTP), EC 2.7.4.10, 2.7.4.4
   AMP + GTP ⇌ ADP + GDP  (cytoplasm)
   Genes: 1122988.3.1684_17.peg

11. Adenylosuccinate Synthase, EC 6.3.4.4
   L-aspartate + GTP + IMP → N6-(1,2-Dicarboxyethyl)-AMP + GDP + 2 H+ + phosphate  (cytoplasm)
   Genes: 1122988.3.462.peg

12. 3, 5-Bisphosphate Nucleotidase, EC 3.1.3.7, 3.1.3.97
   H2O + adenosine 3,5-bismonophosphate(4-) → AMP + phosphate  (cytoplasm)

13. CTP Synthase (NH3), EC 6.3.4.2
   ATP + Ammonium + UTP → ADP + CTP + 2 H+ + phosphate  (cytoplasm)
   Genes: g.29667.CDS.383

14. adenylate kinase (CTP)
   AMP + CTP ⇌ ADP + CDP  (cytoplasm)
   Genes: 1122988.3.1684_17.peg

15. Cytidylate Kinase (CMP), EC 2.7.4.14, 2.7.4.25
   ATP + CMP ⇌ ADP + CDP  (cytoplasm)
   Genes: g.29667.CDS.1875 or g.29667.CDS.167

16. Ribonucleoside-Diphosphate Reductase (CDP), EC 1.17.4.1
   CDP + Reduced thioredoxin → dCDP + H2O + Oxidized thioredoxin  (cytoplasm)
   Genes: g.29667.CDS.685 or g.29667.CDS.643

17. ribonucleoside-triphosphate reductase (CTP), EC 1.17.4.2
   CTP + Reduced thioredoxin → dCTP + H2O + Oxidized thioredoxin  (cytoplasm)
   Genes: g.29667.CDS.1549

18. ATPcytidine 5-Phosphotransferase, EC 2.7.1.213, 2.7.1.48
   ATP + Cytidine → ADP + CMP + H+  (cytoplasm)
   Genes: g.29667.CDS.1537 or g.29667.CDS.171

19. cytidine kinase (GTP), EC 2.7.1.213, 2.7.1.48
   Cytidine + GTP → CMP + GDP + H+  (cytoplasm)
   Genes: g.29667.CDS.171 or g.29667.CDS.1537

20. ITPcytidine 5-phosphotransferase, EC 2.7.4.14
   Cytidine + ITP(3-) → CMP + H+ + IDP(3-)  (cytoplasm)
   Genes: g.29667.CDS.1875 or g.29667.CDS.167

21. UTPcytidine 5-phosphotransferase, EC 2.7.1.48
   Cytidine + UTP → CMP + H+ + UDP  (cytoplasm)
   Genes: g.29667.CDS.1537 or g.29667.CDS.171

22. Deoxyguanylate Kinase (dGMP:ATP), EC 2.7.4.12, 2.7.4.13, 2.7.4.8
   ATP + dGMP ⇌ ADP + dGDP  (cytoplasm)
   Genes: g.29667.CDS.693 or g.29667.CDS.693

23. adenylate kinase (dGTP)
   AMP + dGTP ⇌ ADP + dGDP  (cytoplasm)
   Genes: 1122988.3.1684_17.peg

24. Deoxyuridine Kinase (ATP:Deoxyuridine), EC 2.7.1.145, 2.7.1.21
   ATP + Deoxyuridine → ADP + dUMP + H+  (cytoplasm)
   Genes: g.29667.CDS.1672

25. Thymidylate Synthase, EC 2.1.1.45
   dUMP + 5,10-Methylenetetrahydrofolate → 7,8-Dihydrofolate + dTMP  (cytoplasm)
   Genes: 1122988.3.1585_20.peg

26. DTMP Kinase, EC 2.7.4.12, 2.7.4.13, 2.7.4.9
   ATP + dTMP → ADP + dTDP  (cytoplasm)

27. ATP:dUMP Phosphotransferase, EC 3.2.1.18
   ATP + dUMP ⇌ ADP + dUDP  (cytoplasm)
   Genes: g.29667.CDS.1678 or g.29667.CDS.693

28. adenylate kinase (dUTP)
   AMP + dUTP ⇌ ADP + dUDP  (cytoplasm)
   Genes: 1122988.3.1684_17.peg

29. Deoxyuridine Phosphorylase, EC 2.4.2.1, 2.4.2.2, 2.4.2.3, 2.4.2.4
   Deoxyuridine + phosphate ⇌ 2-Deoxy-D-ribose 1-phosphate + uracil  (cytoplasm)
   Genes: g.29667.CDS.577 or g.29667.CDS.264

30. IMP Dehydrogenase, EC 1.1.1.205
   H2O + IMP + NAD+ → H+ + NADH + Xanthosine 5-phosphate  (cytoplasm)
   Genes: 1122988.3.443_19.peg

31. GMP Synthase, EC 6.3.5.2
   ATP + L-glutamine + H2O + Xanthosine 5-phosphate → AMP + L-glutamate + GMP + 2 H+ + Diphosphate  (cytoplasm)
   Genes: 1122988.3.1569_17.peg

32. Guanylate Kinase (GMP:ATP), EC 2.7.4.8
   ATP + GMP ⇌ ADP + GDP  (cytoplasm)
   Genes: g.29667.CDS.693 or g.29667.CDS.693

33. guanylate kinase (GMPdATP), EC 2.7.4.8
   dATP + GMP ⇌ dADP + GDP  (cytoplasm)
   Genes: g.29667.CDS.693

34. adenylate kinase (dATP)
   AMP + dATP ⇌ ADP + dADP  (cytoplasm)
   Genes: 1122988.3.1684_17.peg

35. ATP:AMP Phosphotransferase Ec:2.7.4.11
   ATP + dAMP(2-) ⇌ ADP + dADP  (cytoplasm)
   Genes: g.29667.CDS.1360

36. 5-Nucleotidase (GMP), EC 3.1.3.5
   GMP + H2O → Guanosine + phosphate  (cytoplasm)
   Genes: g.29667.CDS.1061 or g.29667.CDS.1495 or g.29667.CDS.640

37. 5-Nucleotidase (XMP), EC 3.1.3.5
   H2O + Xanthosine 5-phosphate → phosphate + xanthosine  (cytoplasm)
   Genes: g.29667.CDS.1495 or g.29667.CDS.640 or g.29667.CDS.1061

38. Purine-Nucleoside Phosphorylase (Xanthosine), EC 2.4.2.-, 2.4.2.1
   phosphate + xanthosine ⇌ alpha-D-Ribose 1-phosphate + Xanthine  (cytoplasm)
   Genes: g.29667.CDS.577 or g.29667.CDS.264

39. Purine-Nucleoside Phosphorylase (Adenosine), EC 2.4.2.1
   Adenosine + phosphate ⇌ Adenine + alpha-D-Ribose 1-phosphate  (cytoplasm)
   Genes: g.29667.CDS.264 or g.29667.CDS.577

40. 5-Nucleotidase (dAMP), EC 3.1.3.5, 3.1.3.89
   dAMP(2-) + H2O → 2-deoxyadenosine + phosphate  (cytoplasm)
   Genes: g.29667.CDS.1061 or g.29667.CDS.1495 or g.29667.CDS.640

41. 5-Nucleotidase (AMP), EC 3.1.3.5
   AMP + H2O → Adenosine + phosphate  (cytoplasm)
   Genes: g.29667.CDS.1061 or g.29667.CDS.640 or g.29667.CDS.1495

42. Adenosine Kinase, EC 2.7.1.20, 2.7.1.74
   Adenosine + ATP → ADP + AMP + H+  (cytoplasm)
   Genes: g.29667.CDS.958

43. 5-Nucleotidase (dGMP), EC 3.1.3.5, 3.1.3.89
   dGMP + H2O → Deoxyguanosine + phosphate  (cytoplasm)
   Genes: g.29667.CDS.1061 or g.29667.CDS.640 or g.29667.CDS.1495

44. guanosine-3,5-bis(diphosphate) 3-diphosphatase, EC 3.1.7.2
   H2O + Guanosine 3,5-bis(diphosphate) → GDP + Diphosphate  (cytoplasm)
   Genes: g.29667.CDS.1323 or g.29667.CDS.611

45. Ribonucleoside-Diphosphate Reductase (ADP), EC 1.17.4.1
   ADP + Reduced thioredoxin → dADP + H2O + Oxidized thioredoxin  (cytoplasm)
   Genes: g.29667.CDS.685 or g.29667.CDS.643

46. Ribonucleoside-Diphosphate Reductase (GDP), EC 1.17.4.1
   GDP + Reduced thioredoxin → dGDP + H2O + Oxidized thioredoxin  (cytoplasm)
   Genes: g.29667.CDS.685 or g.29667.CDS.643

47. Ribonucleoside-Diphosphate Reductase (UDP), EC 1.17.4.1
   Reduced thioredoxin + UDP → dUDP + H2O + Oxidized thioredoxin  (cytoplasm)
   Genes: g.29667.CDS.685 or g.29667.CDS.643

48. ribonucleoside-triphosphate reductase (ATP), EC 1.17.4.2
   ATP + Reduced thioredoxin → dATP + H2O + Oxidized thioredoxin  (cytoplasm)
   Genes: g.29667.CDS.1549

49. ribonucleoside-triphosphate reductase (GTP), EC 1.17.4.2
   GTP + Reduced thioredoxin → dGTP + H2O + Oxidized thioredoxin  (cytoplasm)
   Genes: g.29667.CDS.1549

50. Nucleoside triphosphate tripolyhydrolase, EC 3.1.5.1
   dGTP + H2O → Deoxyguanosine + triphosphate(5-)  (cytoplasm)
   Genes: g.29667.CDS.332 or g.29667.CDS.2148

51. adenylate kinase (Inorganic triphosphate), EC 2.7.4.3
   AMP + triphosphate(5-) ⇌ ADP + Diphosphate  (cytoplasm)
   Genes: g.29667.CDS.1360

52. ribonucleoside-triphosphate reductase (UTP), EC 1.17.4.2
   Reduced thioredoxin + UTP → dUTP + H2O + Oxidized thioredoxin  (cytoplasm)
   Genes: g.29667.CDS.1549

53. Thymidine Kinase (ATP:Thymidine), EC 2.7.1.145, 2.7.1.21
   ATP + Thymidine → ADP + dTMP + H+  (cytoplasm)
   Genes: g.29667.CDS.1672

54. UMP Kinase, EC 2.7.4.14, 2.7.4.22, 2.7.4.4
   ATP + UMP ⇌ ADP + UDP  (cytoplasm)
   Genes: 1122988.3.peg.1636

55. Uridine triphosphate:AMP phosphotransferase, EC 2.7.4.10
   AMP + UTP ⇌ ADP + UDP  (cytoplasm)
   Genes: 1122988.3.1684_17.peg

Genes: g.29667.CDS.640, 1122988.3.1684_17.peg, g.29667.CDS.1360, g.29667.CDS.958, 1122988.3.462.peg, g.29667.CDS.383, g.29667.CDS.1537, g.29667.CDS.171, g.29667.CDS.1875, g.29667.CDS.167, g.29667.CDS.693, g.29667.CDS.1672, g.29667.CDS.577, g.29667.CDS.264, 1122988.3.1569_17.peg, 1122988.3.443_19.peg, g.29667.CDS.1495, g.29667.CDS.1061, g.29667.CDS.332, g.29667.CDS.2148, g.29667.CDS.1323, g.29667.CDS.611, g.29667.CDS.685, g.29667.CDS.643, g.29667.CDS.1549, 1122988.3.1585_20.peg, 1122988.3.peg.1636, g.29667.CDS.1678